A KEGG organism pathway
Organism: Komagataeibacter nataicola (Prokaryotes > Bacteria > Alphaproteobacteria > Komagataeibacter)
Genes are placed on KEGG's reference pathway by orthology. The organism may not use every step.

[Genes]
* B0W47_12495: acyltransferase [K19294]
* B0W47_12145: serine O-acetyltransferase [K00640; EC 2.3.1.30]
* B0W47_14445: colanic biosynthesis UDP-glucose lipid carrier transferase [K25887; EC 2.7.8.31]
* B0W47_14450: glycosyl transferase [K25888; EC 2.4.1.-]
* B0W47_14425: colanic acid biosynthesis glycosyl transferase [K25889]
* B0W47_14430: glycosyltransferase [K25890]
* B0W47_14420: glycosyl transferase [K25891]
* B0W47_14480: acyltransferase [K25892]
* B0W47_14460: glycosyl transferase [K13657; EC 2.4.1.252]
* B0W47_14415: polysaccharide biosynthesis protein GumK [K13659; EC 2.4.1.264]

This pathway is Exopolysaccharide biosynthesis - Komagataeibacter nataicola.
KEGG pathway kna00543
Class: Metabolism > Glycan biosynthesis and metabolism
